# RNA processing > RNA modification > mRNA polyadenylation > Cleavage and Polyadenylation Specificity Factor (CPSF) complex > component CPSF30/Yth1

Organism: Manihot esculenta
Source: MapMan bin assignment (MapMan store resource 540)

Genes assigned to this bin (2):
- LOC110599674 (30-kDa cleavage and polyadenylation specificity factor 30)
- manes.06g055600

Identifier: 16.2.2.2.5
Parent bin: RNA processing > RNA modification > mRNA polyadenylation > Cleavage and Polyadenylation Specificity Factor (CPSF) complex
